A KEGG organism pathway
Organism: Microbacterium resistens (Prokaryotes > Bacteria > Actinomycetota > Microbacterium)
Projected from a reference pathway through KEGG orthologs, so not all of it need apply to this organism.

Reactions:
- N-Monomethyl-2-aminoethylphosphonate => Phosphonoacetaldehyde. N-Monomethyl-2-aminoethylphosphonate + Oxygen + H2O <=> Phosphonoacetaldehyde + Methylamine + Hydrogen peroxide (R13384, EC 1.5.3.27). Catalysed by 2-(methylaminoethyl)phosphonate oxidase: K8F61_16720.
- 2-Aminoethylphosphonate => Phosphonoacetaldehyde. 2-Aminoethylphosphonate + Oxygen + H2O <=> Phosphonoacetaldehyde + Ammonia + Hydrogen peroxide (R13389, EC 1.5.3.27). Catalysed by 2-(methylaminoethyl)phosphonate oxidase: K8F61_16720.

Name of this pathway: Phosphonate and phosphinate metabolism - Microbacterium resistens
KEGG pathway mrn00440
Class: Metabolism > Metabolism of other amino acids
